Phospholipid metabolism in Nitratireductor aquibiodomus

Class: Lipid metabolism. Proteins placed by automatic annotation (unreviewed entries).

Member: acyl phosphate:glycerol-3-phosphate acyltransferase (EC 2.3.1.275). Genes: plsY (SAMN05216452_0279, A0A1H4IPK4)
  an acyl phosphate + sn-glycerol 3-phosphate = a 1-acyl-sn-glycero-3-phosphate + phosphate [RHEA:34075]
Member: phosphate acyltransferase (EC 2.3.1.274). Genes: plsX (SAMN05216452_0037, A0A1H4IJW5)
  a fatty acyl-[ACP] + phosphate = an acyl phosphate + holo-[ACP] [RHEA:42292]
